Organism: Populus trichocarpa
Source: MapMan bin assignment (PLAZA 5.0)

Genes assigned to this bin (8):
- LOC7497805 (1-aminocyclopropane-1-carboxylate synthase)
- LOC7472745 (1-aminocyclopropane-1-carboxylate synthase)
- LOC7472629 (1-aminocyclopropane-1-carboxylate synthase 9)
- LOC7465553 (1-aminocyclopropane-1-carboxylate synthase)
- LOC7497612 (1-aminocyclopropane-1-carboxylate synthase 7)
- LOC7497311 (1-aminocyclopropane-1-carboxylate synthase 3)
- LOC7457358 (1-aminocyclopropane-1-carboxylate synthase 1)
- LOC18107686 (1-aminocyclopropane-1-carboxylate synthase 7)

MapMan bin: Phytohormone action > ethylene > biosynthesis > 1-aminocyclopropane-1-carboxylate (ACC) synthase
Identifier: 11.5.1.1
Parent bin: Phytohormone action > ethylene > biosynthesis
